Phenylalanine, tyrosine and tryptophan biosynthesis in unclassified Candidatus Gastranaerophilales (metagenomic species pangenome msp_1095)
Subsystem of Gut microbiome atlas model msp_1095, a genome-scale metabolic model of unclassified Candidatus Gastranaerophilales (metagenomic species pangenome msp_1095). It holds 15 reactions.
The model file names no subsystems; reactions are grouped by the subsystem or pathway that their identifiers have in BiGG, VMH, KEGG or MetaCyc, so a group may be only a fragment of its pathway.

1. L-Serine hydro-lyase (adding indoleglycerol-phosphate) (rxn00474), EC 4.2.1.20
   L-Serine + indol => H2O + L-Tryptophan  (cytosol)

2. L-Arogenate hydro-lyase (decarboxylating) (rxn00490), EC 4.2.1.51, 4.2.1.91
   H+ + Pretyrosine => H2O + CO2 + L-Phenylalanine  (cytosol)

3. L-arogenate:NAD+ oxidoreductase (rxn00526), EC 1.3.1.43, 1.3.1.78, 1.3.1.79
   NADP + Pretyrosine => NADPH + CO2 + L-Tyrosine  (cytosol)

4. Phosphoenolpyruvate:D-erythrose-4-phosphate (rxn01332), EC 2.5.1.54, 4.1.2.15
   H2O + Phosphoenolpyruvate + D-Erythrose4-phosphate => Phosphate + H+ + DAHP  (cytosol)

5. 2-Dehydro-3-deoxy-D-arabino-heptonate 7-phosphate phosphate-lyase (rxn02212), EC 4.2.3.4, 4.6.1.3
   DAHP => Phosphate + H+ + 5-Dehydroquinate  (cytosol)

6. 3-Dehydroquinate hydro-lyase (rxn02213), EC 4.2.1.10
   5-Dehydroquinate => H2O + 3-Dehydroshikimate  (cytosol)

7. (1S,2R)-1-C-(indol-3-yl)glycerol 3-phosphate (rxn01682), EC 4.1.2.8, 4.2.1.20
   Glyceraldehyde3-phosphate + indol => Indoleglycerol phosphate  (cytosol)

8. ATP:shikimate 3-phosphotransferase (rxn01739), EC 2.7.1.71
   ATP + Shikimate => ADP + 3-phosphoshikimate  (cytosol)

9. Phosphoenolpyruvate:3-phosphoshikimate (rxn02476), EC 2.5.1.19
   Phosphoenolpyruvate + 3-phosphoshikimate <=> Phosphate + H+ + 5-O--1-Carboxyvinyl-3-phosphoshikimate  (cytosol)

10. 5-O-(1-Carboxyvinyl)-3-phosphoshikimate phosphate-lyase (rxn01255), EC 4.2.3.5
   5-O--1-Carboxyvinyl-3-phosphoshikimate => Phosphate + H+ + Chorismate  (cytosol)

11. Chorismate pyruvate-lyase (amino-accepting) (rxn00726), EC 4.1.3.27
   NH3 + Chorismate => H2O + Pyruvate + H+ + Anthranilate  (cytosol)

12. Chorismate pyruvate-lyase (amino-accepting) (rxn00727), EC 4.1.3.27
   L-Glutamine + Chorismate => Pyruvate + L-Glutamate + H+ + Anthranilate  (cytosol)

13. Chorismate pyruvatemutase (rxn01256), EC 5.4.99.5
   Chorismate => Prephenate  (cytosol)

14. Prephenate hydro-lyase (decarboxylating) (rxn01000), EC 4.2.1.51, 4.2.1.91
   H+ + Prephenate => H2O + CO2 + Phenylpyruvate  (cytosol)

15. Prephenate:NAD+ oxidoreductase(decarboxylating) (rxn01268), EC 1.3.1.12, 1.3.1.43, 1.3.1.52
   NAD + Prephenate => NADH + CO2 + p-hydroxyphenylpyruvate  (cytosol)